L-valine biosynthesis in Prosthecobacter debontii

Class: Amino-acid biosynthesis. Proteins placed by automatic annotation (unreviewed entries).

Sub-pathway: L-valine from pyruvate
Step 1 of 4: acetolactate synthase (EC 2.2.1.6). Genes: SAMN02745166_01397 (A0A1T4XFB2), SAMN02745166_01395 (A0A1T4XFI6)
  2 pyruvate + H(+) = (2S)-2-acetolactate + CO2 [RHEA:25249]
Step 2 of 4: ketol-acid reductoisomerase (NADP(+)) (EC 1.1.1.86); ketol-acid reductoisomerase [NAD(P)(+)] (EC 1.1.1.383). Genes: ilvC (SAMN02745166_00224, A0A1T4WH37)
  (2R)-2,3-dihydroxy-3-methylbutanoate + NADP(+) = (2S)-2-acetolactate + NADPH + H(+) [RHEA:22068]
  (2R,3R)-2,3-dihydroxy-3-methylpentanoate + NADP(+) = (S)-2-ethyl-2-hydroxy-3-oxobutanoate + NADPH + H(+) [RHEA:13493]
Step 3 of 4: dihydroxy-acid dehydratase (EC 4.2.1.9). Genes: ilvD (SAMN02745166_00499, A0A1T4WLX6), ilvD (SAMN02745166_03194, A0A1T4YG28)
  (2R,3R)-2,3-dihydroxy-3-methylpentanoate = (S)-3-methyl-2-oxopentanoate + H2O [RHEA:27694]
  (2R)-2,3-dihydroxy-3-methylbutanoate = 3-methyl-2-oxobutanoate + H2O [RHEA:24809]
Step 4 of 4: branched-chain-amino-acid transaminase (EC 2.6.1.42). Genes: ilvE (SAMN02745166_04540, A0A1T4YYB8)
  L-leucine + 2-oxoglutarate = 4-methyl-2-oxopentanoate + L-glutamate [RHEA:18321]
  L-valine + 2-oxoglutarate = 3-methyl-2-oxobutanoate + L-glutamate [RHEA:24813]
  L-isoleucine + 2-oxoglutarate = (S)-3-methyl-2-oxopentanoate + L-glutamate [RHEA:24801]
